EMBL GEMs Neptuniibacter marinus ATR 1 1: genome-scale metabolic model of Neptuniibacter marinus ATR 1 1
Built automatically with CarveMe from the RefSeq genome (Machado et al. 2018, PMID 30192979).

The model has 1662 reactions, 1246 metabolites and 698 genes. Metabolites by compartment: cytosol 821, periplasm 248, extracellular space 177.
The model file names no subsystems; reactions are grouped by the subsystem or pathway that their identifiers have in BiGG, VMH, KEGG or MetaCyc, so a group may be only a fragment of its pathway.

Subsystems (reactions, genes):
- Exchange and demand reactions: 180, 0
- Glycerophospholipid metabolism: 156, 18
- Transport, Outer Membrane Porin: 137, 5
- Transport, Inner Membrane: 134, 39
- Cofactor and Prosthetic Group Biosynthesis: 125, 113
- Cell Envelope Biosynthesis: 121, 40
- Nucleotide Salvage Pathway: 81, 50
- Alternate Carbon Metabolism: 46, 40
- Membrane Lipid Metabolism: 43, 17
- Transport: 35, 43
- Lipopolysaccharide Biosynthesis / Recycling: 33, 21
- Inorganic Ion Transport and Metabolism: 27, 27
- Murein Recycling: 25, 17
- PHAs Metabolism: 24, 2
- Arginine and proline metabolism: 24, 23
- Purine and Pyrimidine Biosynthesis: 22, 23
- Oxidative Phosphorylation: 22, 27
- Tyrosine, Tryptophan, and Phenylalanine Metabolism: 19, 22
- Transport, Outer Membrane: 19, 8
- Reactions with no subsystem: 18, 15
- Aromatic Compounds Degradation, Toluene Pathway: 17, 6
- Lysine metabolism: 16, 5
- Transport, extracellular: 16, 13
- Methionine Metabolism: 16, 14
- Glycolysis / Gluconeogenesis: 16, 19
- Valine, leucine, and isoleucine metabolism: 15, 11
- Citric Acid Cycle: 13, 18
- Folate Metabolism: 13, 16
- Cysteine Metabolism: 12, 17
- Threonine and Lysine Metabolism: 12, 15
- Nitrogen metabolism: 11, 8
- Murein Biosynthesis: 11, 7
- Alanine and Aspartate Metabolism: 10, 13
- Histidine metabolism: 10, 12
- Pyruvate metabolism: 9, 14
- Glycine and Serine Metabolism: 8, 8
- Pentose phosphate pathway: 8, 6
- Anaplerotic Reactions: 7, 7
- Aromatic Compounds Degradation, B Ketoadipate pathway: 6, 2
- Carbohydrates and related molecules: 6, 2
- Glutamate metabolism: 6, 9
- Amino acids and related molecules: 6, 3
- 4 hydroxyphenylacetate catabolism: 5, 3
- Vitamins and Cofactor Biosynthesis: 5, 3
- NAD Metabolism: 5, 4
- Tyrosine metabolism: 4, 3
- Methylglyoxal Metabolism: 4, 4
- Butanoate metabolism: 3, 4
- Lysine biosynthesis: 3, 2
- TCA cycle: 3, 4
- Amino Acid Metabolism: 3, 3
- Sulfur metabolism: 3, 2
- Purine metabolism: 3, 0
- Glycine, serine and threonine metabolism: 3, 2
- Nucleotides: 3, 3
- Energy Metabolism: 3, 1
- Folate biosynthesis: 3, 3
- Sterol Biosynthesis: 3, 2
- Fatty Acid Metabolism: 3, 0
- Phosphate and sulfur: 3, 1
- Glyoxylate and dicarboxylate metabolism: 3, 4
- Glycine, serine, alanine, and threonine metabolism: 3, 2
- Glycerolipid metabolism: 2, 4
- Alternate Carbon and Nitrogen source, Amines and Polyamines Metabolism: 2, 1
- Aromatic Compound degradation: 2, 0
- Transport, ABC system: 2, 5
- Riboflavin metabolism: 2, 2
- Fructose and mannose metabolism: 2, 1
- Central Metabolism: 2, 2
- Biomass and maintenance functions: 2, 3
- Gluconeogenesis: 2, 2
- Respiration: 2, 2
- Benzoate degradation: 1, 1
- Urea cycle and metabolism of amino groups: 1, 1
- Aminosugars metabolism: 1, 0
- Carbohydrate Metabolism: 1, 0
- Propanoate metabolism: 1, 1
- Nucleotides and nucleic acids: 1, 0
- Thiamine metabolism: 1, 0
- Coenzymes and prosthetic groups: 1, 0
- IMP Biosynthesis: 1, 1
- Stickland Reaction: 1, 1
- Redox Metabolism: 1, 1
- beta-Alanine metabolism: 1, 0
- Cellulose Metabolism: 1, 0
- Other Amino Acid Metabolism: 1, 1
- Pyrimidine metabolism: 1, 1
- Methane metabolism: 1, 2
- Membrane bioenergetics: 1, 1
- One carbon pool by folate: 1, 1
- Glyoxylate Metabolism: 1, 1
- Calvin cycle/Pentose phosphate pathway: 1, 1
- Laminarine Metabolism: 1, 1
- Nucleotide Metabolism: 1, 1
- Inositol phosphate metabolism: 1, 1
- Wood Ljungadhl Pathway: 1, 0
- Channel-type facilitator: 1, 1
- Other: 1, 0
- Nitrite metabolism: 1, 1
- Aromatic Acid Breakdown: 1, 1
- Putative Transporters: 1, 1
- Vitamin B6 metabolism: 1, 2
- Pyridoxine Metabolism: 1, 1
- Alternate Carbon source: 1, 0
- Alanine, aspartate and glutamate metabolism: 1, 1
- Oxidoreduction of electron transfer metabolites: 1, 1
- SUCC transport: 1, 1
- Lipopolysaccharide biosynthesis: 1, 1
- Cofactor and Prosthetic Group Metabolism: 1, 3
- Tryptophan metabolism: 1, 1
- Aminosugar metabolism: 1, 1

Biomass reaction Biomass reaction: 0.000215957 10-Formyltetrahydrofolate + 0.497466 L-Alanine + 0.000215957 S-Adenosyl-L-methionine + 0.286451 L-Arginine + 0.233442 L-Asparagine + 0.233442 L-Aspartate + 52.4155 ATP + 0.00504062 Calcium + 0.00504062 Chloride + 0.000557809 Coenzyme A + 9.68419e-05 Co2+ + 0.129292 CTP + 0.000686609 Cu2+ + 0.0886878 L-Cysteine + 0.0253397 DATP + 0.0261638 DCTP + 0.0261638 DGTP + 0.0253397 DTTP + 0.000215957 Flavin adenine dinucleotide oxidized + 0.00650293 Fe2+ + 0.00756142 Fe3+ + 0.254849 L-Glutamine + 0.254849 L-Glutamate + 0.59329 Glycine + 0.208303 GTP + 47.0666 H2O + 0.0917461 L-Histidine + 0.281354 L-Isoleucine + 0.189029 Potassium + 0.436303 L-Leucine + 0.332324 L-Lysine + 0.148832 L-Methionine + 0.00840103 Magnesium + 0.000215957 5,10-Methylenetetrahydrofolate + 0.000669178 Mn2+ + 9.68419e-05 Menaquinol 8 + 0.00177318 Nicotinamide adenine dinucleotide + 0.000432883 Nicotinamide adenine dinucleotide phosphate + 0.179414 L-Phenylalanine + 0.214074 L-Proline + 0.000215957 Pyridoxal 5'-phosphate + 0.000215957 Riboflavin + 0.208977 L-Serine + 0.004201 Sulfate + 0.000215957 5,6,7,8-Tetrahydrofolate + 0.000215957 Thiamine diphosphate + 0.245675 L-Threonine + 0.0550478 L-Tryptophan + 0.133541 L-Tyrosine + 0.0968419 Undecaprenyl-diphospho-N-acetylmuramoyl-(N-acetylglucosamine)-L-ala-D-glu-meso-2,6-diaminopimeloyl-D-ala-D-ala + 0.139553 UTP + 0.409798 L-Valine + 0.000330231 Zinc => 52.2462 ADP + 52.2462 H+ + 52.242 Phosphate + 0.749462 Diphosphate